Organism: Marchantia polymorpha
Source: MapMan bin assignment (PLAZA 5.0)

Component RRP40 (1):
Mapoly0033s0011

Component RRP41 (1):
Mapoly0020s0167

Component RRP42 (1):
Mapoly0032s0043

Component RRP43 (1):
Mapoly0071s0030

Component RRP45 (1):
Mapoly0005s0264

Component RRP46 (1):
Mapoly0050s0095

Component RRP4 (1):
Mapoly0036s0012

Component CSL4 (1):
Mapoly0063s0053

Component MTR3/RRP41L (1):
Mapoly0055s0093

MapMan bin: RNA processing > RNA surveillance > exosome complex > EXO9 core complex
Identifier: 16.4.1.1
Parent bin: RNA processing > RNA surveillance > exosome complex
Child terms with annotated genes: RNA processing > RNA surveillance > exosome complex > EXO9 core complex > component RRP40 (1); RNA processing > RNA surveillance > exosome complex > EXO9 core complex > component RRP41 (1); RNA processing > RNA surveillance > exosome complex > EXO9 core complex > component RRP42 (1); RNA processing > RNA surveillance > exosome complex > EXO9 core complex > component RRP43 (1); RNA processing > RNA surveillance > exosome complex > EXO9 core complex > component RRP45 (1); RNA processing > RNA surveillance > exosome complex > EXO9 core complex > component RRP46 (1); RNA processing > RNA surveillance > exosome complex > EXO9 core complex > component RRP4 (1); RNA processing > RNA surveillance > exosome complex > EXO9 core complex > component CSL4 (1); RNA processing > RNA surveillance > exosome complex > EXO9 core complex > component MTR3/RRP41L (1)
